Organism: Tumebacillus flagellatus. Proteins placed by automatic annotation (unreviewed entries).

Member: triose-phosphate isomerase (EC 5.3.1.1). Genes: tpiA (EL26_15345, A0A074M915)
  D-glyceraldehyde 3-phosphate = dihydroxyacetone phosphate [RHEA:18585]
Member: phosphoenolpyruvate carboxykinase (ATP) (EC 4.1.1.49). Genes: pckA (EL26_08075, A0A074LRW6)
  oxaloacetate + ATP = phosphoenolpyruvate + ADP + CO2 [RHEA:18617]
Member: L-serine ammonia-lyase (EC 4.3.1.17). Genes: EL26_18125 (A0A074LN51)
  L-serine = pyruvate + NH4(+) [RHEA:19169]

Pathway: gluconeogenesis (carbohydrate biosynthesis) in Tumebacillus flagellatus.
